Organism: Helicobacter winghamensis. Proteins placed by automatic annotation (unreviewed entries).

Member: UDP-N-acetylglucosamine diphosphorylase (EC 2.7.7.23); glucosamine-1-phosphate N-acetyltransferase (EC 2.3.1.157). Genes: glmU (BCM31_01420, A0A2N3PKD0)
  N-acetyl-alpha-D-glucosamine 1-phosphate + UTP + H(+) = UDP-N-acetyl-alpha-D-glucosamine + diphosphate [RHEA:13509]
  alpha-D-glucosamine 1-phosphate + acetyl-CoA = N-acetyl-alpha-D-glucosamine 1-phosphate + CoA + H(+) [RHEA:13725]
Member: UDP-3-O-(3-hydroxymyristoyl)glucosamine N-acyltransferase (EC 2.3.1.191). Genes: lpxD (BCM31_06535, A0A2N3PL07)
  a UDP-3-O-[(3R)-3-hydroxyacyl]-alpha-D-glucosamine + a (3R)-hydroxyacyl-[ACP] = a UDP-2-N,3-O-bis[(3R)-3-hydroxyacyl]-alpha-D-glucosamine + holo-[ACP] + H(+) [RHEA:53836]

Pathway: LPS lipid A biosynthesis (bacterial outer membrane biogenesis) in Helicobacter winghamensis.
